A KEGG organism pathway
Organism: Necator americanus (New World hookworm) (Eukaryotes > Animals > other Ecdysozoa > Nematodes)
The steps and any description are KEGG's general ones. This genome's genes are matched to them by orthology.

## Reaction sequence 1
Step 1: L-Glutamate => 4-Aminobutanoate. L-Glutamate <=> 4-Aminobutanoate + CO2 (R00261, EC 4.1.1.15). Catalysed by glutamate decarboxylase: NECAME_17446.
Step 2: 4-Aminobutanoate <=> Succinate semialdehyde. 4-Aminobutanoate + 2-Oxoglutarate <=> Succinate semialdehyde + L-Glutamate (R01648, EC 2.6.1.19). Catalysed by 4-aminobutyrate aminotransferase / (S)-3-amino-2-methylpropionate transaminase: NECAME_07346.
Step 3: Succinate semialdehyde => Succinate. Succinate semialdehyde + NAD+ + H2O <=> Succinate + NADH + H+ (R00713, EC 1.2.1.24). Catalysed by succinate-semialdehyde dehydrogenase: NECAME_17234, NECAME_17858.

## Reaction sequence 2 (genes listed for only part of it)
Step 1: Acetyl-CoA <=> Acetoacetyl-CoA. 2 Acetyl-CoA <=> CoA + Acetoacetyl-CoA (R00238, EC 2.3.1.9). Catalysed by acetyl-CoA C-acetyltransferase: NECAME_13175.
Step 2: Acetoacetyl-CoA + Acetyl-CoA => (S)-3-Hydroxy-3-methylglutaryl-CoA. (S)-3-Hydroxy-3-methylglutaryl-CoA + CoA <=> Acetyl-CoA + H2O + Acetoacetyl-CoA (R01978, EC 2.3.3.10). Catalysed by hydroxymethylglutaryl-CoA synthase: NECAME_06853.
Step 3: (S)-3-Hydroxy-3-methylglutaryl-CoA => Acetoacetate + Acetyl-CoA. (S)-3-Hydroxy-3-methylglutaryl-CoA <=> Acetyl-CoA + Acetoacetate (R01360, EC 4.1.3.4). Catalysed by hydroxymethylglutaryl-CoA lyase: NECAME_00685.
Step 4: Acetoacetate <=> (R)-3-Hydroxybutanoate. Reaction R01361. No gene is listed for this step.
Step 5: From the product of step 3: Acetoacetate => Acetone. Reaction R01366. No gene is listed for this step.

## Further reactions
  Acetoacetate <=> Acetoacetyl-CoA. Succinyl-CoA + Acetoacetate <=> Succinate + Acetoacetyl-CoA (R00410, EC 2.8.3.5). Catalysed by 3-oxoacid CoA-transferase: NECAME_11013.
  Pyruvate => Acetyl-CoA. 2 Reduced ferredoxin + Acetyl-CoA + CO2 + 2 H+ <=> 2 Oxidized ferredoxin + Pyruvate + CoA (R01196, EC 1.2.7.1). Catalysed by pyruvate-ferredoxin/flavodoxin oxidoreductase: NECAME_17272.
  Crotonoyl-CoA <=> (S)-3-Hydroxybutanoyl-CoA. (S)-3-Hydroxybutanoyl-CoA <=> Crotonoyl-CoA + H2O (R03026, EC 4.2.1.17). Catalysed by enoyl-CoA hydratase: NECAME_01655; enoyl-CoA hydratase / long-chain 3-hydroxyacyl-CoA dehydrogenase: NECAME_01330.
  (S)-3-Hydroxybutanoyl-CoA <=> Acetoacetyl-CoA. (S)-3-Hydroxybutanoyl-CoA + NAD+ <=> Acetoacetyl-CoA + NADH + H+ (R01975, EC 1.1.1.35). Catalysed by 3-hydroxyacyl-CoA dehydrogenase: NECAME_08274.
  2-Oxoglutarate => 2-Hydroxyglutarate. 2-Hydroxyglutarate + FAD <=> 2-Oxoglutarate + FADH2 (R03534, EC 1.1.99.2). Catalysed by 2-hydroxyglutarate dehydrogenase: NECAME_13279.

The pathway described above: Butanoate metabolism - Necator americanus (New World hookworm)
KEGG pathway nai00650
Class: Metabolism > Carbohydrate metabolism

## Modules complete in this genome
  GABA (gamma-Aminobutyrate) shunt (M00027)
